A KEGG organism pathway
Organism: Fundidesulfovibrio sp. YSD1
Derived from the reference map by orthology, which does not show that the pathway is active here.
Only part of this genome's gene assignments is listed here.

## Reactions
- Orotate + 5-Phospho-alpha-D-ribose 1-diphosphate <=> Orotidine 5'-phosphate. Orotidine 5'-phosphate + Diphosphate <=> Orotate + 5-Phospho-alpha-D-ribose 1-diphosphate (R01870, EC 2.4.2.10). Catalysed by orotate phosphoribosyltransferase: pyrE (YSD1_18820).
- dTMP => dTDP. ATP + dTMP <=> ADP + dTDP (R02094, EC 2.7.4.9). Catalysed by dTMP kinase: tmk (YSD1_24290).
- dUMP => dUDP. ATP + dUMP <=> ADP + dUDP (R02098, EC 2.7.4.9). Catalysed by dTMP kinase: tmk.
- dTTP => dTMP. dTTP + H2O <=> dTMP + Diphosphate (R11323, EC 3.6.1.9). Catalysed by nucleoside triphosphate diphosphatase: mazG (YSD1_23330).
- UTP => UMP. UTP + H2O <=> UMP + Diphosphate (R00662, EC 3.6.1.9). Catalysed by nucleoside triphosphate diphosphatase: mazG.
- CTP => CMP. CTP + H2O <=> CMP + Diphosphate (R00515, EC 3.6.1.9). Catalysed by nucleoside triphosphate diphosphatase: mazG.

Name of this pathway: Pyrimidine metabolism - Fundidesulfovibrio sp. YSD1
KEGG pathway fun00240
Class: Metabolism > Nucleotide metabolism
